Cell cycle organisation > organelle division > plastid division > peptidoglycan system > peptidoglycan cross-linking
Trochodendron aralioides, MapMan bin assignment (PLAZA 5.0)

Identifier: 13.6.1.8.4
Parent bin: Cell cycle organisation > organelle division > plastid division > peptidoglycan system
Child terms with annotated genes: Cell cycle organisation > organelle division > plastid division > peptidoglycan system > peptidoglycan cross-linking > bifunctional transglycosylase and transpeptidase (PBP) (1)

Cell cycle organisation > organelle division > plastid division > peptidoglycan system > peptidoglycan cross-linking > bifunctional transglycosylase and transpeptidase (PBP) (1):
TAR381G0860
